Citric Acid Cycle in Pseudomonas fuscovaginae LMG 2158
Subsystem of EMBL GEMs Pseudomonas fuscovaginae LMG 2158, a genome-scale metabolic model of Pseudomonas fuscovaginae LMG 2158. It holds 12 reactions and 20 genes.
The model file names no subsystems; reactions are grouped by the subsystem or pathway that their identifiers have in BiGG, VMH, KEGG or MetaCyc, so a group may be only a fragment of its pathway.

1. Oxoglutarate dehydrogenase (dihydrolipoamide S-succinyltransferase), EC 2.3.1.61
   CoA + S Succinyldihydrolipoamide => Succinyl-CoA + Dihydrolipoamide  (cytosol)
   Genes: WP_019360361.1

2. Succinyl-CoA synthetase (ADP-forming), EC 6.2.1.5
   ATP + CoA + Succinate <=> ADP + Phosphate + Succinyl-CoA  (cytosol)
   Genes: WP_010449064.1 and sucC [WP_010449065_1]

3. Fumarase, EC 4.2.1.2
   Fumarate + H2O <=> L-Malate  (cytosol)
   Genes: WP_010445284.1 or BLU37_RS16425 [WP_010449769_1] or WP_019362717.1

4. Malate dehydrogenase, EC 1.1.1.37
   L-Malate + NAD+ <=> H+ + NADH + Oxaloacetate  (cytosol)
   Genes: BLU37_RS02010 [WP_010452680_1]

5. Citrate synthase, EC 2.3.3.3
   Acetyl-CoA + H2O + Oxaloacetate => Citrate + CoA + H+  (cytosol)
   Genes: gltA [WP_010449089_1]

6. Aconitase, EC 4.2.1.3
   Citrate <=> Isocitrate  (cytosol)
   Genes: WP_081354426.1 or WP_081354617.1

7. Aconitase (half-reaction B, Isocitrate hydro-lyase), EC 4.2.1.3
   Cis-Aconitate + H2O <=> Isocitrate  (cytosol)
   Genes: WP_081354426.1 or WP_081354617.1

8. Isocitrate dehydrogenase (NADP), EC 1.1.1.42
   Isocitrate + NADP+ <=> 2-Oxoglutarate + CO2 + NADPH  (cytosol)
   Genes: BLU37_RS26295 [WP_010444621_1] or icd [WP_010444622_1]

9. 2-Oxogluterate dehydrogenase, EC 2.3.1.61
   2-Oxoglutarate + CoA + NAD+ => CO2 + NADH + Succinyl-CoA  (cytosol)
   Genes: WP_010449066.1 and BLU37_RS28790 [WP_010449075_1] and WP_019360361.1

10. Aconitase (half-reaction A, Citrate hydro-lyase), EC 4.2.1.3
   Citrate <=> Cis-Aconitate + H2O  (cytosol)
   Genes: WP_081354426.1 or WP_081354617.1

11. Malate dehydrogenase (ubiquinone 8 as acceptor)
   L-Malate + Ubiquinone-8 => Oxaloacetate + Ubiquinol-8  (cytosol)
   Genes: WP_010450823.1 or WP_081354380.1

12. Succinate dehydrogenase, EC 1.3.5.1
   FADH2 + Fumarate => FAD + Succinate  (cytosol)
   Genes: BLU37_RS28795 [WP_010449077_1] and WP_010449078.1 and WP_010449081.1 and WP_010449083.1

Genes: WP_081354426.1, WP_081354617.1, WP_019360361.1, WP_010449066.1, BLU37_RS28790, gltA, WP_010445284.1, BLU37_RS16425, WP_019362717.1, BLU37_RS26295, icd, BLU37_RS02010, WP_010450823.1, WP_081354380.1, BLU37_RS28795, WP_010449078.1, WP_010449081.1, WP_010449083.1, WP_010449064.1, sucC